MapMan bin: Phytohormone action > brassinosteroid > biosynthesis > 6-deoxocastasterone 6-oxidase (BR6OX)
Species: Manihot esculenta
Database: MapMan bin assignment (MapMan store resource 540)
Identifier: 11.3.1.5
Parent bin: Phytohormone action > brassinosteroid > biosynthesis

Genes assigned to this bin (3):
- LOC110619853 (cytochrome P450 85A)
- LOC110609099 (cytochrome P450 85A)
- LOC110615056 (cytochrome P450 85A1)
